A KEGG organism pathway
Organism: Heterocephalus glaber (naked mole-rat) (Eukaryotes > Animals > Mammals > Rodents)
Projected from a reference pathway through KEGG orthologs, so not all of it need apply to this organism.

Genes
* Dhfr (101701790): dihydrofolate reductase [K00287; EC 1.5.1.3]
* Mthfd1 (101707403): methylenetetrahydrofolate dehydrogenase, cyclohydrolase and formyltetrahydrofolate synthetase 1 [K00288; EC 1.5.1.5, 3.5.4.9, 6.3.4.3]
* Bhmt (101723121): betaine--homocysteine S-methyltransferase [K00544; EC 2.1.1.5]
* Bhmt2 (101720782): betaine--homocysteine S-methyltransferase 2 [K00547; EC 2.1.1.10]
* Mtr (101720687): 5-methyltetrahydrofolate-homocysteine methyltransferase [K00548; EC 2.1.1.13]
* Tyms (101721263): thymidylate synthetase [K00560; EC 2.1.1.45]
* Shmt2 (101721429): serine hydroxymethyltransferase 2 [K00600; EC 2.1.2.1]
* Shmt1 (101726020): serine hydroxymethyltransferase 1 [K00600; EC 2.1.2.1]
* Fpgs (101720293): folylpolyglutamate synthase [K01930; EC 6.3.2.17]
* Mthfs (101702108): methenyltetrahydrofolate synthetase [K01934; EC 6.3.3.2]
* 101698204: solute carrier organic anion transporter family, member 1B [K05043]
* Slco1b3 (101703116): solute carrier organic anion transporter family, member 1B [K05043]
* Abcc1 (101725452): ATP binding cassette subfamily C member 1 [K05665; EC 7.6.2.3]
* Abcc2 (101716089): ATP-binding cassette, subfamily C (CFTR/MRP), member 2 [K05666]
* Abcc3 (101717930): ATP-binding cassette, subfamily C (CFTR/MRP), member 3 [K05667]
* Abcc5 (101718472): ATP-binding cassette, subfamily C (CFTR/MRP), member 5 [K05668]
* Abcc4 (101705542): ATP-binding cassette, subfamily C (CFTR/MRP), member 4 [K05673]
* 101721350: ATP-binding cassette sub-family G member 2-like [K05681]
* 101721703: ATP-binding cassette sub-family G member 2 [K05681]
* 101722877: ATP-binding cassette sub-family G member 2 [K05681]
* 101723225: ATP-binding cassette sub-family G member 2-like [K05681]
* Slc22a6 (101704127): MFS transporter, OCT family, solute carrier family 22 (organic anion transporter), member 6 [K08203]
* Slc22a8 (101705941): MFS transporter, OCT family, solute carrier family 22 (organic anion transporter), member 8 [K08205]
* Folr1 (101699175): folate receptor alpha [K13649]
* Folr2 (101721569): folate receptor gamma [K13649]
* Slco2b1 (101705991): solute carrier organic anion transporter family, member 2B [K14352]
* Folh1 (101725016): folate hydrolase 1B [K14592; EC 3.4.17.21]
* Slc19a1 (101706574): solute carrier family 19 (folate transporter), member 1 [K14609]
* Slc46a1 (101706680): MFS transporter, PCFT/HCP family, solute carrier family 46 (folate transporter), member 1 [K14613]
* Mthfr (101719335): methylenetetrahydrofolate reductase [K25004; EC 1.5.1.53]

Name of this pathway: Folate transport and metabolism - Heterocephalus glaber (naked mole-rat)
KEGG pathway hgl04981
Class: Organismal Systems > Digestive system
